7,8-dihydroneopterin triphosphate biosynthesis in Setaria viridis

Class: Cofactor biosynthesis. Proteins placed by automatic annotation (unreviewed entries).

Sub-pathway: 7,8-dihydroneopterin triphosphate from GTP
Step 1 of 1: GTP cyclohydrolase I (EC 3.5.4.16). Genes: SEVIR_3G027700v2 (A0A4U6V4H9)
  GTP + H2O = 7,8-dihydroneopterin 3'-triphosphate + formate + H(+) [RHEA:17473]
